EMBL GEMs Mycobacterium gilvum Spyr1: genome-scale metabolic model of Mycobacterium gilvum Spyr1
Built automatically with CarveMe from the RefSeq genome (Machado et al. 2018, PMID 30192979).

The model has 1451 reactions, 1036 metabolites and 924 genes. Metabolites by compartment: cytosol 799, periplasm 121, extracellular space 116.
The model file names no subsystems; reactions are grouped by the subsystem or pathway that their identifiers have in BiGG, VMH, KEGG or MetaCyc, so a group may be only a fragment of its pathway.

Subsystems (reactions, genes):
- Cofactor and Prosthetic Group Biosynthesis: 122, 113
- Exchange and demand reactions: 117, 0
- Cell Envelope Biosynthesis: 108, 52
- Transport, Inner Membrane: 106, 40
- Glycerophospholipid metabolism: 96, 24
- Nucleotide Salvage Pathway: 91, 62
- Transport: 71, 59
- Alternate Carbon Metabolism: 67, 75
- Membrane Lipid Metabolism: 41, 36
- Transport, Outer Membrane Porin: 30, 0
- Transport, extracellular: 28, 22
- Inorganic Ion Transport and Metabolism: 28, 18
- Arginine and proline metabolism: 25, 30
- Glycolysis / Gluconeogenesis: 24, 37
- Oxidative Phosphorylation: 23, 44
- Purine and Pyrimidine Biosynthesis: 22, 26
- Reactions with no subsystem: 21, 15
- Membrane Metabolism: 19, 7
- Methionine Metabolism: 19, 14
- Tyrosine, Tryptophan, and Phenylalanine Metabolism: 19, 21
- Valine, leucine, and isoleucine metabolism: 17, 18
- Citric Acid Cycle: 14, 20
- Threonine and Lysine Metabolism: 13, 20
- Fatty Acid Metabolism: 13, 9
- Folate Metabolism: 13, 15
- Aromatic Compounds Degradation, B Ketoadipate pathway: 12, 16
- Pyruvate metabolism: 12, 18
- Nitrogen metabolism: 12, 14
- Aromatic Compound degradation: 12, 10
- Histidine metabolism: 10, 10
- Pentose phosphate pathway: 10, 11
- Redox Metabolism: 9, 12
- Cysteine Metabolism: 8, 16
- Glycine and Serine Metabolism: 8, 11
- Anaplerotic Reactions: 8, 8
- Transport, Outer Membrane: 7, 1
- Vitamins and Cofactor Biosynthesis: 7, 5
- Alanine and Aspartate Metabolism: 7, 9
- 4 hydroxyphenylacetate catabolism: 6, 6
- Carbohydrates and related molecules: 6, 3
- Lysine metabolism: 6, 6
- Fatty acid activation: 6, 8
- Central Metabolism: 6, 9
- Glutamate metabolism: 6, 12
- Lipids: 5, 5
- Amino acids and related molecules: 5, 3
- Valine, leucine and isoleucine degradation: 5, 4
- TCA cycle: 4, 3
- Amino Acid Metabolism: 4, 7
- Sulfur metabolism: 4, 4
- Methylglyoxal Metabolism: 4, 5
- Polyprenyl Metabolism: 4, 1
- Lipopolysaccharide Biosynthesis / Recycling: 4, 0
- Butanoate metabolism: 3, 4
- Tyrosine metabolism: 3, 3
- Fatty Acid Degradation: 3, 9
- Propanoate metabolism: 3, 13
- Other Amino Acid Metabolism: 3, 3
- Pyrimidine metabolism: 3, 2
- Phosphate and sulfur: 3, 2
- Membrane bioenergetics: 3, 2
- Glyoxylate and dicarboxylate metabolism: 3, 5
- Glycine, serine, alanine, and threonine metabolism: 3, 3
- Nucleotide Metabolism: 2, 2
- Purine synthesis: 2, 1
- Glycerolipid metabolism: 2, 3
- Purine metabolism: 2, 2
- Glycine, serine and threonine metabolism: 2, 4
- Riboflavin metabolism: 2, 3
- Photosynthesis: 2, 1
- Respiratory chain: 2, 2
- Galactose metabolism: 2, 0
- Glutathione metabolism: 2, 1
- Putative Transporters: 2, 0
- Channel-type facilitator: 2, 4
- Fructose and mannose metabolism: 2, 3
- Sugar Metabolism: 2, 2
- Energy Metabolism: 2, 2
- NAD Metabolism: 2, 1
- Biomass and maintenance functions: 2, 3
- Gluconeogenesis: 2, 1
- Respiration: 2, 2
- Cofactor Metabolism: 2, 2
- Benzoate degradation: 1, 3
- Urea cycle and metabolism of amino groups: 1, 1
- Aminosugars metabolism: 1, 1
- Nucleotides and nucleic acids: 1, 0
- Transport of unknown mechanism: 1, 0
- Thiamine metabolism: 1, 1
- IMP Biosynthesis: 1, 3
- Murein Recycling: 1, 2
- Ubiquinone Biosynthesis: 1, 1
- Starch metabolism: 1, 1
- Alternate Carbon and Nitrogen source, Amines and Polyamines Metabolism: 1, 2
- Folate biosynthesis: 1, 0
- UTP/CTP de novo Synthesis: 1, 1
- Methane metabolism: 1, 2
- Wood Ljungadhl Pathway: 1, 2
- One carbon pool by folate: 1, 2
- Glyoxylate Metabolism: 1, 1
- Glycogen Metabolism: 1, 1
- Terpenoid backbone biosynthesis: 1, 1
- Starch and sucrose metabolism: 1, 1
- Inositol phosphate metabolism: 1, 1
- 1 2 Propanediol Catabolism: 1, 1
- Inositol Metabolism: 1, 2
- Nicotinate and nicotinamide metabolism: 1, 1
- Other: 1, 0
- Aromatic Acid Breakdown: 1, 1
- CoA Biosynthesis: 1, 1
- Vitamin B6 metabolism: 1, 2
- Pyridoxine Metabolism: 1, 1
- Nucleotides: 1, 2
- Secondary transporters: 1, 0
- Oxidoreduction of electron transfer metabolites: 1, 1
- Lipopolysaccharide biosynthesis: 1, 1
- Cofactor and Prosthetic Group Metabolism: 1, 4
- Tryptophan metabolism: 1, 2
- UREA CYCLE: 1, 3
- Aromatic Compounds Degradation, Toluene Pathway: 1, 2

Biomass reaction Biomass reaction: 0.000215957 10-Formyltetrahydrofolate + 0.497466 L-Alanine + 0.000215957 S-Adenosyl-L-methionine + 0.286451 L-Arginine + 0.233442 L-Asparagine + 0.233442 L-Aspartate + 52.4155 ATP + 0.00504062 Calcium + 0.00504062 Chloride + 0.000557809 Coenzyme A + 9.68419e-05 Co2+ + 0.129292 CTP + 0.000686609 Cu2+ + 0.0886878 L-Cysteine + 0.0253397 DATP + 0.0261638 DCTP + 0.0261638 DGTP + 0.0253397 DTTP + 0.000215957 Flavin adenine dinucleotide oxidized + 0.00650293 Fe2+ + 0.00756142 Fe3+ + 0.254849 L-Glutamine + 0.254849 L-Glutamate + 0.59329 Glycine + 0.208303 GTP + 47.0666 H2O + 0.0917461 L-Histidine + 0.281354 L-Isoleucine + 0.189029 Potassium + 0.436303 L-Leucine + 0.332324 L-Lysine + 0.148832 L-Methionine + 0.00840103 Magnesium + 0.000215957 5,10-Methylenetetrahydrofolate + 0.000669178 Mn2+ + 9.68419e-05 Menaquinol 8 + 0.00177318 Nicotinamide adenine dinucleotide + 0.000432883 Nicotinamide adenine dinucleotide phosphate + 0.179414 L-Phenylalanine + 0.214074 L-Proline + 0.000215957 Pyridoxal 5'-phosphate + 0.000215957 Riboflavin + 0.208977 L-Serine + 0.004201 Sulfate + 0.000215957 5,6,7,8-Tetrahydrofolate + 0.000215957 Thiamine diphosphate + 0.245675 L-Threonine + 0.0550478 L-Tryptophan + 0.133541 L-Tyrosine + 0.0968419 Undecaprenyl-diphospho-N-acetylmuramoyl-(N-acetylglucosamine)-L-ala-D-glu-meso-2,6-diaminopimeloyl-D-ala-D-ala + 0.139553 UTP + 0.409798 L-Valine + 0.000330231 Zinc => 52.2462 ADP + 52.2462 H+ + 52.242 Phosphate + 0.749462 Diphosphate